A KEGG organism pathway
Organism: Amycolatopsis methanolica (Prokaryotes > Bacteria > Actinomycetota > Amycolatopsis)
Genes are placed on KEGG's reference pathway by orthology. The organism may not use every step.

## Genes
  AMETH_0281: Ku protein [K10979]
  AMETH_5205: DNA end-binding protein Ku [K10979]
  lig (AMETH_4914): DNA ligase D/DNA polymerase LigD [K01971; EC 6.5.1.1]
  AMETH_5252: DNA polymerase LigD, ligase domain protein [K01971; EC 6.5.1.1]
  lig (AMETH_1315): ATP-dependent DNA ligase [K01971; EC 6.5.1.1]
  lig (AMETH_3587): ATP-dependent DNA ligase [K01971; EC 6.5.1.1]

Name of this pathway: Non-homologous end-joining - Amycolatopsis methanolica
KEGG pathway amq03450
Class: Genetic Information Processing > Replication and repair

Nonhomologous end joining (NHEJ) eliminates DNA double-strand breaks (DSBs) by direct ligation. NHEJ involves binding of the KU heterodimer to double-stranded DNA ends, recruitment of DNA-PKcs (MRX complex in yeast), processing of ends, and recruitment of the DNA ligase IV (LIG4)-XRCC4 complex, which brings about ligation. A recent study shows that bacteria accomplish NHEJ using just two proteins (Ku and DNA ligase), whereas eukaryotes require many factors. NHEJ repairs DSBs at all stages of the cell cycle, bringing about the ligation of two DNA DSBs without the need for sequence homology, and so is error-prone.
